Organism: Davidia involucrata
Source: MapMan bin assignment (PLAZA 5.0)

Genes assigned to this bin (2):
- Dinv10413
- Dinv13553

MapMan bin: Protein modification > phosphorylation > CMGC protein kinase superfamily > CDK protein kinase families > protein kinase (CDKD/CDK7)
Identifier: 18.4.3.1.4
Parent bin: Protein modification > phosphorylation > CMGC protein kinase superfamily > CDK protein kinase families
